MapMan bin: Protein modification > phosphorylation > protein serine/threonine phosphatase superfamily > PPP Fe-Zn-dependent phosphatase families > PP5-class phosphatase
Species: Panicum hallii
Database: MapMan bin assignment (PLAZA 5.0)
Identifier: 18.4.25.1.4
Parent bin: Protein modification > phosphorylation > protein serine/threonine phosphatase superfamily > PPP Fe-Zn-dependent phosphatase families

Genes assigned to this bin (1):
- Pahal.3G083000
